One subsystem of AGORA2 Eggerthella lenta 326I6NA, a genome-scale metabolic model of Eggerthella lenta 326I6NA, version 2.01: 9 reactions and 42 genes.

- 2 ATP + L-glutamine + H2O + Bicarbonate → 2 ADP + Carbamoyl phosphate + L-glutamate + 2 H+ + phosphate in the cytosol. Carbamoyl-Phosphate Synthase (Glutamine-Hydrolysing) (EC 6.3.5.5), encoded by (Eggerthella_lenta_326I6NA.CDS.1610 or Eggerthella_lenta_326I6NA.CDS.1610_CDS) and (Eggerthella_lenta_326I6NA.CDS.1611 or Eggerthella_lenta_326I6NA.CDS.1611_CDS). Rhea 18636; KEGG R00575; MetaNetX MNXR96485.
- L-aspartate + Carbamoyl phosphate → N-Carbamoyl-L-aspartate + H+ + phosphate in the cytosol. aspartate carbamoyltransferase (EC 2.1.3.2), encoded by (Eggerthella_lenta_326I6NA.CDS.1616 or Eggerthella_lenta_326I6NA.CDS.1616_CDS) or (Eggerthella_lenta_326I6NA.CDS.2538_CDS or Eggerthella_lenta_326I6NA.CDS.2546_CDS or Eggerthella_lenta_326I6NA.CDS.1946_CDS or Eggerthella_lenta_326I6NA.CDS.2803_CDS or Eggerthella_lenta_326I6NA.CDS.2538 or Eggerthella_lenta_326I6NA.CDS.3365_CDS or Eggerthella_lenta_326I6NA.CDS.2546 or Eggerthella_lenta_326I6NA.CDS.2679_CDS or Eggerthella_lenta_326I6NA.CDS.3365 or Eggerthella_lenta_326I6NA.CDS.2679 or Eggerthella_lenta_326I6NA.CDS.2803 or Eggerthella_lenta_326I6NA.CDS.1946). Rhea 20016; KEGG R01397; MetaNetX MNXR96080.
- (S)-dihydroorotate + H2O ⇌ N-Carbamoyl-L-aspartate + H+ in the cytosol. Dihydroorotase (EC 3.5.2.3), encoded by Eggerthella_lenta_326I6NA.CDS.1615 or Eggerthella_lenta_326I6NA.CDS.1615_CDS. Rhea 24299; KEGG R01993; MetaNetX MNXR97428.
- ATP + L-glutamine + H2O + UTP → ADP + CTP + L-glutamate + 2 H+ + phosphate in the cytosol. CTP Synthase (Glutamine) (EC 6.3.4.2), encoded by Eggerthella_lenta_326I6NA.CDS.2225 or Eggerthella_lenta_326I6NA.CDS.2225_CDS. Rhea 26429; KEGG R00573; MetaNetX MNXR96945.
- (S)-dihydroorotate + Ubiquinone-8 → Orotate + Ubiquinol-8 in the cytosol. dihydoorotic acid dehydrogenase (quinone8) (EC 1.3.5.2), encoded by (Eggerthella_lenta_326I6NA.CDS.2245 or Eggerthella_lenta_326I6NA.CDS.2245_CDS) and (Eggerthella_lenta_326I6NA.CDS.2246 or Eggerthella_lenta_326I6NA.CDS.2246_CDS). MetaNetX MNXR68704.
- Orotate + 5-Phospho-alpha-D-ribose 1-diphosphate → Orotidine 5-phosphate + Diphosphate in the cytosol. Orotidine-5-phosphate pyrophosphate phosphoribosyltransferase (EC 2.4.2.10), encoded by (Eggerthella_lenta_326I6NA.CDS.1259 or Eggerthella_lenta_326I6NA.CDS.1259_CDS) or (Eggerthella_lenta_326I6NA.CDS.2619_CDS or Eggerthella_lenta_326I6NA.CDS.2619 or Eggerthella_lenta_326I6NA.CDS.820_CDS or Eggerthella_lenta_326I6NA.CDS.820). MetaNetX MNXR69599.
- H+ + Orotidine 5-phosphate → CO2 + UMP in the cytosol. Orotidine-5-Phosphate Decarboxylase (EC 4.1.1.23), encoded by Eggerthella_lenta_326I6NA.CDS.2247 or Eggerthella_lenta_326I6NA.CDS.2247_CDS. Rhea 11599; KEGG R00965; MetaNetX MNXR102190.
- (S)-dihydroorotate + Menaquinone 8 → Menaquinol 8 + Orotate in the cytosol. dihydroorotic acid (menaquinone-8) (EC 1.3.5.2), encoded by (Eggerthella_lenta_326I6NA.CDS.2246 or Eggerthella_lenta_326I6NA.CDS.2246_CDS) and (Eggerthella_lenta_326I6NA.CDS.2245 or Eggerthella_lenta_326I6NA.CDS.2245_CDS). MetaNetX MNXR26702.
- alpha-D-Ribose 5-phosphate + uracil ⇌ H2O + Pseudouridine 5-phosphate in the cytosol. yUMP synthetase (EC 4.2.1.70), encoded by ((Eggerthella_lenta_326I6NA.CDS.1735 or Eggerthella_lenta_326I6NA.CDS.1735_CDS) and (Eggerthella_lenta_326I6NA.CDS.3151 or Eggerthella_lenta_326I6NA.CDS.3151_CDS)) or ((Eggerthella_lenta_326I6NA.CDS.230 or Eggerthella_lenta_326I6NA.CDS.230_CDS) and unknown gene and (Eggerthella_lenta_326I6NA.CDS.34_CDS or Eggerthella_lenta_326I6NA.CDS.34) and unknown genes. MetaNetX MNXR70083.

Genes: Eggerthella_lenta_326I6NA.CDS.1616, Eggerthella_lenta_326I6NA.CDS.1616_CDS, Eggerthella_lenta_326I6NA.CDS.2538_CDS, Eggerthella_lenta_326I6NA.CDS.2546_CDS, Eggerthella_lenta_326I6NA.CDS.1946_CDS, Eggerthella_lenta_326I6NA.CDS.2803_CDS, Eggerthella_lenta_326I6NA.CDS.2538, Eggerthella_lenta_326I6NA.CDS.3365_CDS, Eggerthella_lenta_326I6NA.CDS.2546, Eggerthella_lenta_326I6NA.CDS.2679_CDS, Eggerthella_lenta_326I6NA.CDS.3365, Eggerthella_lenta_326I6NA.CDS.2679, Eggerthella_lenta_326I6NA.CDS.2803, Eggerthella_lenta_326I6NA.CDS.1946, Eggerthella_lenta_326I6NA.CDS.1610, Eggerthella_lenta_326I6NA.CDS.1610_CDS, Eggerthella_lenta_326I6NA.CDS.1611, Eggerthella_lenta_326I6NA.CDS.1611_CDS, Eggerthella_lenta_326I6NA.CDS.2225, Eggerthella_lenta_326I6NA.CDS.2225_CDS, Eggerthella_lenta_326I6NA.CDS.2245, Eggerthella_lenta_326I6NA.CDS.2245_CDS, Eggerthella_lenta_326I6NA.CDS.2246, Eggerthella_lenta_326I6NA.CDS.2246_CDS, Eggerthella_lenta_326I6NA.CDS.1615, Eggerthella_lenta_326I6NA.CDS.1615_CDS, Eggerthella_lenta_326I6NA.CDS.2247, Eggerthella_lenta_326I6NA.CDS.2247_CDS, Eggerthella_lenta_326I6NA.CDS.1259, Eggerthella_lenta_326I6NA.CDS.1259_CDS, Eggerthella_lenta_326I6NA.CDS.2619_CDS, Eggerthella_lenta_326I6NA.CDS.2619, Eggerthella_lenta_326I6NA.CDS.820_CDS, Eggerthella_lenta_326I6NA.CDS.820, Eggerthella_lenta_326I6NA.CDS.1735, Eggerthella_lenta_326I6NA.CDS.1735_CDS, Eggerthella_lenta_326I6NA.CDS.3151, Eggerthella_lenta_326I6NA.CDS.3151_CDS, Eggerthella_lenta_326I6NA.CDS.230, Eggerthella_lenta_326I6NA.CDS.230_CDS, Eggerthella_lenta_326I6NA.CDS.34_CDS, Eggerthella_lenta_326I6NA.CDS.34

Subsystem: Pyrimidine synthesis